geranylgeranyl diphosphate biosynthesis

Organism: Zea mays Oh43
Source: MaizeGDB_E2P2_Oh43 E2P2 pathway table (computationally predicted pathway/genome database)

Steps:
1. (2E,6E)-farnesyl diphosphate + 3-methylbut-3-en-1-yl diphosphate => geranylgeranyl diphosphate + diphosphate (EC 2.5.1.29; FARNESYLTRANSTRANSFERASE-RXN)
   enzyme: geranylgeranyl diphosphate synthase, encoded by Zm00039ab108500, Zm00039ab157340, Zm00039ab190960, Zm00039ab255460, Zm00039ab303110, Zm00039ab332270, Zm00039ab340920, Zm00039ab349880, Zm00039ab369140

Genes (9): Zm00039ab108500, Zm00039ab157340, Zm00039ab190960, Zm00039ab255460, Zm00039ab303110, Zm00039ab332270, Zm00039ab340920, Zm00039ab349880, Zm00039ab369140

Identifier: PWY-5120
Synonyms: GGPP biosynthesis
Pathway class: Geranylgeranyl Diphosphate Biosynthesis
Linked pathways: (2E,6E)-farnesyl diphosphate -> trans, trans-farnesyl diphosphate biosynthesis
Evidence in the reference record: computational

Summary (from the reference record of this pathway):
General Information: Geranylgeranyl pyrophosphate (GGPP) is a crucial compound involved in the biosynthesis of a variety of terpenoids including chlorophylls, carotenoids, tocopherols, plastoquinones, and the plant hormones gibberellin and abscisic acid [PMID 12427975]. Moreover, GGPP is also used in posttranslational modifications of proteins (geranylgeranylation) which is important for membrane adhesion as well as the function of some proteins [PMID 11500541, 16183844]. In plants, GGPP is synthesized in two compartments at least: the cytosol and plastids. In both these compartments the formation of GGPP from isopentenyl pyrophosphate (IPP) and dimethylallyl pyrophosphate (DMAPP) is achieved through the same sequence of reactions, but the origin of the IPP and DMAPP differs. In the plastid, these compounds come from the methylerythritol phosphate pathway I whereas in the cytosol, they come from the mevalonate pathway I. The metabolic fate of GGPP also differs in the two compartments. Cytosolic GGPP is primarily used for protein geranylgeranylation whereas plastidic GGPP is used as an input into many important metabolic pathways [PMID 12427975].
